# External stimuli response > pathogen > pattern-triggered immunity (PTI) network > fungal elicitor response > CERK1-LYK5 chitin receptor complex

Organism: Punica granatum
Source: MapMan bin assignment (PLAZA 5.0)

External stimuli response > pathogen > pattern-triggered immunity (PTI) network > fungal elicitor response > CERK1-LYK5 chitin receptor complex > component LYK5 (1):
PGR142G1467

External stimuli response > pathogen > pattern-triggered immunity (PTI) network > fungal elicitor response > CERK1-LYK5 chitin receptor complex > component CERK1 (1):
- PGR042G2978

Identifier: 26.9.1.2.1
Parent bin: External stimuli response > pathogen > pattern-triggered immunity (PTI) network > fungal elicitor response
Child terms with annotated genes: External stimuli response > pathogen > pattern-triggered immunity (PTI) network > fungal elicitor response > CERK1-LYK5 chitin receptor complex > component LYK5 (1); External stimuli response > pathogen > pattern-triggered immunity (PTI) network > fungal elicitor response > CERK1-LYK5 chitin receptor complex > component CERK1 (1)
